Organism: Miscanthus sinensis
Source: MapMan bin assignment (PLAZA 5.0)

Genes assigned to this bin (13):
Misin01G058700, Misin01G506900, Misin02G045600, Misin02G071400, Misin02G485400, Misin03G250600, Misin04G278900, Misin04G279000, Misin07G056600, Misin08G059400, Misin17G211300, Misin18G219200, Misin19G221300

MapMan bin: Lipid metabolism > lipid trafficking > endoplasmic reticulum-plastid lipid transfer > phospholipid transverse translocation > ALA-ALIS flippase complex > regulatory component ALIS
Identifier: 5.8.2.1.1.2
Parent bin: Lipid metabolism > lipid trafficking > endoplasmic reticulum-plastid lipid transfer > phospholipid transverse translocation > ALA-ALIS flippase complex
